UDP-alpha-D-glucuronate biosynthesis in Candidatus Micropelagius thuwalensis

Class: Nucleotide-sugar biosynthesis. Proteins placed by automatic annotation (unreviewed entries).

Sub-pathway: UDP-alpha-D-glucuronate from UDP-alpha-D-glucose
Step 1 of 1: UDP-glucose 6-dehydrogenase (EC 1.1.1.22). Genes: ugpG (RS24_00815, U2WBG1)
  UDP-alpha-D-glucose + 2 NAD(+) + H2O = UDP-alpha-D-glucuronate + 2 NADH + 3 H(+) [RHEA:23596]
